Pyruvate metabolism - Caulobacter inopinatus
KEGG pathway ciw00620
Organism: Caulobacter inopinatus (Prokaryotes > Bacteria > Alphaproteobacteria > Caulobacter)
Genes are placed on KEGG's reference pathway by orthology. The organism may not use every step.
Only part of this genome's gene assignments is listed here.
Class: Metabolism > Carbohydrate metabolism

## Reactions
- Pyruvate + Thiamin diphosphate => 2-(alpha-Hydroxyethyl)thiamine diphosphate. Pyruvate + Thiamin diphosphate <=> 2-(alpha-Hydroxyethyl)thiamine diphosphate + CO2 (R00014, EC 1.2.4.1). Catalysed by pyruvate dehydrogenase E1 component subunit alpha: pdhA (ABOZ73_19125).
- 2-(alpha-Hydroxyethyl)thiamine diphosphate + Enzyme N6-(lipoyl)lysine <=> [Dihydrolipoyllysine-residue acetyltransferase] S-acetyldihydrolipoyllysine + Thiamin diphosphate (R03270, EC 1.2.4.1). Catalysed by pyruvate dehydrogenase E1 component subunit alpha: pdhA.
- Enzyme N6-(dihydrolipoyl)lysine <=> Enzyme N6-(lipoyl)lysine. Enzyme N6-(dihydrolipoyl)lysine + NAD+ <=> Enzyme N6-(lipoyl)lysine + NADH + H+ (R07618, EC 1.8.1.4). Catalysed by dihydrolipoyl dehydrogenase: lpdA (ABOZ73_12460), lpdA (ABOZ73_19140).
- Pyruvate <=> Phosphoenolpyruvate. ATP + Pyruvate + Orthophosphate <=> AMP + Phosphoenolpyruvate + Diphosphate (R00206, EC 2.7.9.1). Catalysed by pyruvate, orthophosphate dikinase: ppdK (ABOZ73_16420).
- Oxaloacetate <=> (S)-Malate. (S)-Malate + NAD+ <=> Oxaloacetate + NADH + H+ (R00342, EC 1.1.1.37). Catalysed by malate dehydrogenase: mdh (ABOZ73_05485).
- Phosphoenolpyruvate => Pyruvate. ATP + Pyruvate <=> ADP + Phosphoenolpyruvate (R00200, EC 2.7.1.40). Catalysed by pyruvate kinase: pyk (ABOZ73_06380).
- Acetate <=> Acetyl adenylate. ATP + Acetate <=> Diphosphate + Acetyl adenylate (R00316, EC 6.2.1.1). Catalysed by acetyl-CoA synthetase: acs (ABOZ73_10715).
- Acetyl adenylate <=> Acetyl-CoA. Acetyl adenylate + CoA <=> AMP + Acetyl-CoA (R00236, EC 6.2.1.1). Catalysed by acetyl-CoA synthetase: acs.
- Acetyl-CoA => Malonyl-CoA. ATP + Acetyl-CoA + HCO3- <=> ADP + Orthophosphate + Malonyl-CoA (R00742, EC 6.4.1.2). Catalysed by acetyl-CoA carboxylase, biotin carboxylase subunit: accC (ABOZ73_01210).
- Phosphoenolpyruvate => Pyruvate. Nucleoside triphosphate + Pyruvate <=> NDP + Phosphoenolpyruvate (R02320, EC 2.7.1.40). Catalysed by pyruvate kinase: pyk.
- (S)-Malate <=> Fumarate. (S)-Malate <=> Fumarate + H2O (R01082, EC 4.2.1.2). Catalysed by fumarate hydratase, class II: fumC (ABOZ73_14625).
